EMBL GEMs Shewanella oneidensis MR 1: Sulfur metabolism
Organism: Shewanella oneidensis MR 1
3 reactions and 3 genes.
The model file names no subsystems; reactions are grouped by the subsystem or pathway that their identifiers have in BiGG, VMH, KEGG or MetaCyc, so a group may be only a fragment of its pathway.

1. FMNH2 dependent monooxygenase (FDMOtau)
   Reduced FMN + O2 + Taurine => Aminoacetaldehyde + FMN + H+ + H2O + Sulfite  (cytosol)

2. Aminoacetaldehyde oxidation (ALDD31)
   Aminoacetaldehyde + H2O + NAD+ => Glycine + 2 H+ + NADH  (cytosol)
   Genes: NP_717977.1

3. Sulfite reductase (NADPH2) (SULRi), EC 1.8.1.2
   5 H+ + 3 NADPH + Sulfite => 3 H2O + Hydrogen sulfide + 3 NADP+  (cytosol)
   Genes: NP_719276.1 and NP_719277.1